# Porphyrin metabolism - Candidatus Nitrososphaera gargensis
KEGG pathway nga00860
Organism: Candidatus Nitrososphaera gargensis (Prokaryotes > Archaea > Nitrososphaerota > Nitrososphaera)
Genes are placed on KEGG's reference pathway by orthology. The organism may not use every step.
Class: Metabolism > Metabolism of cofactors and vitamins

[Cobalamin biosynthesis, anaerobic, uroporphyrinogen III => sirohydrochlorin => cobyrinate a,c-diamide (module M00924, partly present)]
1. Uroporphyrinogen III => Precorrin 2. 2 S-Adenosyl-L-methionine + Uroporphyrinogen III <=> 2 S-Adenosyl-L-homocysteine + Precorrin 2 (R03194, EC 2.1.1.107). Catalysed by uroporphyrin-III C-methyltransferase: cysG (Ngar_c26110).
2. Precorrin 2 => Sirohydrochlorin. Precorrin 2 + NAD+ <=> Sirohydrochlorin + NADH + H+ (R03947, EC 1.3.1.76). Catalysed by precorrin-2 dehydrogenase: Ngar_c23080.
3. Sirohydrochlorin => Cobalt-sirohydrochlorin. Reaction R05807. No gene is listed for this step.
4. Cobalt-sirohydrochlorin => Cobalt-factor III. Cobalt-sirohydrochlorin + S-Adenosyl-L-methionine <=> Cobalt-factor III + S-Adenosyl-L-homocysteine (R05808, EC 2.1.1.151). Catalysed by precorrin-2/cobalt-factor-2 C20-methyltransferase: cobI (Ngar_c35340).
5. Cobalt-factor III => Cobalt-precorrin 4. S-Adenosyl-L-methionine + Cobalt-factor III + Reduced acceptor <=> S-Adenosyl-L-homocysteine + Cobalt-precorrin 4 + Acceptor (R11580, EC 2.1.1.272). Catalysed by precorrin-3B C17-methyltransferase / cobalt-factor III methyltransferase: cbiHC (Ngar_c25240).
6. Cobalt-precorrin 4 => Cobalt-precorrin 5A. Cobalt-precorrin 4 + S-Adenosyl-L-methionine <=> Cobalt-precorrin 5A + S-Adenosyl-L-homocysteine (R05810, EC 2.1.1.271). Catalysed by precorrin-4/cobalt-precorrin-4 C11-methyltransferase: cobM (Ngar_c35350).
7. Cobalt-precorrin 5A => Cobalt-precorrin 5B. Cobalt-precorrin 5A + H2O <=> Cobalt-precorrin 5B + Acetaldehyde (R07772, EC 3.7.1.12). Catalysed by cobalt-precorrin 5A hydrolase: cbiG (Ngar_c18040).
8. Cobalt-precorrin 5B => Cobalt-precorrin 6. Cobalt-precorrin 5B + S-Adenosyl-L-methionine <=> Cobalt-precorrin 6 + S-Adenosyl-L-homocysteine (R07773, EC 2.1.1.195). Catalysed by cobalt-precorrin-5B (C1)-methyltransferase: cbiD (Ngar_c18070).
9. Cobalt-precorrin 6 => Cobalt-dihydro-precorrin 6. Reaction R05812. No gene is listed for this step.
10. Cobalt-dihydro-precorrin 6 => Cobalt-precorrin 7. Cobalt-dihydro-precorrin 6 + S-Adenosyl-L-methionine <=> Cobalt-precorrin 7 + S-Adenosyl-L-homocysteine + CO2 (R07774, EC 2.1.1.196). Catalysed by cobalt-precorrin-6B (C15)-methyltransferase: cbiT (Ngar_c31820).
11. Cobalt-precorrin 7 => Cobalt-precorrin 8. Cobalt-precorrin 7 + S-Adenosyl-L-methionine <=> Cobalt-precorrin 8 + S-Adenosyl-L-homocysteine (R07775, EC 2.1.1.289). Catalysed by cobalt-precorrin-7 (C5)-methyltransferase: cbiE (Ngar_c35870).
12. Cobalt-precorrin 8 <=> Cobyrinate (R05814, EC 5.4.99.60). Catalysed by precorrin-8X/cobalt-precorrin-8 methylmutase: cobH (Ngar_c17990).
13. Cobyrinate => Cob(II)yrinate a,c diamide. Cobyrinate + 2 L-Glutamine + 2 ATP + 2 H2O <=> Cob(II)yrinate a,c diamide + 2 L-Glutamate + 2 ADP + 2 Orthophosphate (R05815, EC 6.3.5.11). Catalysed by cobyrinic acid a,c-diamide synthase: cobB (Ngar_c17980).

[Siroheme biosynthesis, glutamyl-tRNA => siroheme (module M00846, partly present)]
1. L-Glutamyl-tRNA(Glu) => (S)-4-Amino-5-oxopentanoate. L-Glutamyl-tRNA(Glu) + NADPH + H+ <=> (S)-4-Amino-5-oxopentanoate + tRNA(Glu) + NADP+ (R04109, EC 1.2.1.70). Catalysed by glutamyl-tRNA reductase: hemA (Ngar_c23070).
2. (S)-4-Amino-5-oxopentanoate => 5-Aminolevulinate. 5-Aminolevulinate <=> (S)-4-Amino-5-oxopentanoate (R02272, EC 5.4.3.8). Catalysed by glutamate-1-semialdehyde 2,1-aminomutase: hemL1 (Ngar_c12850), hemL2 (Ngar_c26130), hemL3 (Ngar_c33530).
3. 5-Aminolevulinate => Porphobilinogen. 2 5-Aminolevulinate <=> Porphobilinogen + 2 H2O (R00036, EC 4.2.1.24). Catalysed by porphobilinogen synthase: hemB1 (Ngar_c23060), hemB2 (Ngar_c26840).
4. Porphobilinogen => Hydroxymethylbilane. 4 Porphobilinogen + H2O <=> Hydroxymethylbilane + 4 Ammonia (R00084, EC 2.5.1.61). Catalysed by hydroxymethylbilane synthase: hemC (Ngar_c26120).
5. Hydroxymethylbilane => Uroporphyrinogen III. Hydroxymethylbilane <=> Uroporphyrinogen III + H2O (R03165, EC 4.2.1.75). Catalysed by uroporphyrinogen-III synthase: hemD (Ngar_c26100).
6. Uroporphyrinogen III => Precorrin 2. Reaction R03194 (cysG), as in step 1 of module M00924.
7. Precorrin 2 => Sirohydrochlorin. Reaction R03947 (Ngar_c23080), as in step 2 of module M00924.
8. Sirohydrochlorin => Siroheme. Reaction R02864. No gene is listed for this step.

[Cobalamin biosynthesis, cobyrinate a,c-diamide => cobalamin (module M00122, partly present)]
1. Cob(II)yrinate a,c diamide => Adenosyl cobyrinate a,c diamide. 2 ATP + 2 Cob(II)yrinate a,c diamide + [Reduced NADPH---hemoprotein reductase] <=> 2 Triphosphate + 2 Adenosyl cobyrinate a,c diamide + [Oxidized NADPH---hemoprotein reductase] (R12184, EC 2.5.1.17). Catalysed by cob(I)alamin adenosyltransferase: Ngar_c02530; cob(I)alamin adenosyltransferase: cobO (Ngar_c17970).
2. Adenosyl cobyrinate a,c diamide => Adenosyl cobyrinate hexaamide. Adenosyl cobyrinate a,c diamide + 4 L-Glutamine + 4 ATP + 4 H2O <=> Adenosyl cobyrinate hexaamide + 4 L-Glutamate + 4 Orthophosphate + 4 ADP (R05225, EC 6.3.5.10). Catalysed by adenosylcobyric acid synthase: cobQ (Ngar_c01040).
3. Adenosyl cobyrinate hexaamide => Adenosyl cobinamide. ATP + Adenosyl cobyrinate hexaamide + (R)-1-Aminopropan-2-ol <=> ADP + Orthophosphate + Adenosyl cobinamide (R07302, EC 6.3.1.10). Catalysed by adenosylcobinamide-phosphate synthase: cobD (Ngar_c01030).
4. Adenosyl cobinamide => Adenosyl cobinamide phosphate. Reaction R05221 or R06558. No gene is listed for this step.
  Alternative to steps 3-4: Adenosyl cobyrinate hexaamide => Adenosyl cobinamide phosphate. Adenosyl cobyrinate hexaamide + D-1-Aminopropan-2-ol O-phosphate + ATP <=> Adenosyl cobinamide phosphate + ADP + Orthophosphate (R06529, EC 6.3.1.10). Catalysed by adenosylcobinamide-phosphate synthase: cobD.
5. Adenosyl cobinamide phosphate => Adenosine-GDP-cobinamide. Adenosyl cobinamide phosphate + GTP <=> Adenosine-GDP-cobinamide + Diphosphate (R05222, EC 2.7.7.62). Catalysed by adenosylcobinamide-phosphate guanylyltransferase: Ngar_c01010.
6. New starting compound: Dimethylbenzimidazole => N1-(5-Phospho-alpha-D-ribosyl)-5,6-dimethylbenzimidazole. Reaction R04148. No gene is listed for this step.
7. N1-(5-Phospho-alpha-D-ribosyl)-5,6-dimethylbenzimidazole => alpha-Ribazole. Reaction R04594. No gene is listed for this step.
8. Adenosine-GDP-cobinamide + alpha-Ribazole => Cobamide coenzyme. Cobamide coenzyme + GMP <=> Adenosine-GDP-cobinamide + alpha-Ribazole (R05223, EC 2.7.8.26). Catalysed by adenosylcobinamide-GDP ribazoletransferase: cobS (Ngar_c01020).

[Cobalamin biosynthesis, aerobic, uroporphyrinogen III => precorrin 2 => cobyrinate a,c-diamide (module M00925, partly present)]
1. Uroporphyrinogen III => Precorrin 2. Reaction R03194 (cysG), as in step 1 of module M00924.
2. Precorrin 2 => Precorrin 3A. S-Adenosyl-L-methionine + Precorrin 2 <=> S-Adenosyl-L-homocysteine + Precorrin 3A + H+ (R03948, EC 2.1.1.130). Catalysed by precorrin-2/cobalt-factor-2 C20-methyltransferase: cobI.
3. Precorrin 3A => Precorrin 3B. Reaction R05217. No gene is listed for this step.
4. Precorrin 3B => Precorrin 4. S-Adenosyl-L-methionine + Precorrin 3B <=> S-Adenosyl-L-homocysteine + Precorrin 4 (R05180, EC 2.1.1.131). Catalysed by precorrin-3B C17-methyltransferase / cobalt-factor III methyltransferase: cbiHC.
5. Precorrin 4 => Precorrin 5. S-Adenosyl-L-methionine + Precorrin 4 <=> S-Adenosyl-L-homocysteine + Precorrin 5 (R05181, EC 2.1.1.133). Catalysed by precorrin-4/cobalt-precorrin-4 C11-methyltransferase: cobM.
6. Precorrin 5 => Precorrin 6X. Reaction R05219. No gene is listed for this step.
7. Precorrin 6X => Precorrin 6Y. Reaction R05150. No gene is listed for this step.
8. Precorrin 6Y => Precorrin 8X. Reaction R05149. No gene is listed for this step.
9. Precorrin 8X <=> Hydrogenobyrinate (R05177, EC 5.4.99.61). Catalysed by precorrin-8X/cobalt-precorrin-8 methylmutase: cobH.
10. Hydrogenobyrinate => Hydrogenobyrinate a,c diamide. Hydrogenobyrinate + 2 L-Glutamine + 2 ATP + 2 H2O <=> Hydrogenobyrinate a,c diamide + 2 Orthophosphate + 2 L-Glutamate + 2 ADP (R05224, EC 6.3.5.9). Catalysed by cobyrinic acid a,c-diamide synthase: cobB.
11. Hydrogenobyrinate a,c diamide => Cob(II)yrinate a,c diamide. Reaction R05227. No gene is listed for this step.

[Further reactions]
  L-Glutamate => L-Glutamyl-tRNA(Glu). tRNA(Glu) + L-Glutamate + ATP <=> L-Glutamyl-tRNA(Glu) + Diphosphate + AMP (R05578, EC 6.1.1.17). Catalysed by glutamyl-tRNA synthetase: gltX (Ngar_c21580).
  Siroheme => 12,18-Didecarboxysiroheme. Siroheme <=> 12,18-Didecarboxysiroheme + 2 CO2 (R12000, EC 4.1.1.111). Catalysed by siroheme decarboxylase: Ngar_c28830.
  Cob(I)yrinate a,c diamide => Adenosyl cobyrinate a,c diamide. Cob(I)yrinate a,c diamide + ATP <=> Adenosyl cobyrinate a,c diamide + Triphosphate (R05220, EC 2.5.1.17). Catalysed by cob(I)alamin adenosyltransferase: Ngar_c02530; cob(I)alamin adenosyltransferase: cobO.
  Protoporphyrin => Magnesium protoporphyrin. ATP + Protoporphyrin + Magnesium cation + H2O <=> ADP + Orthophosphate + Magnesium protoporphyrin + 2 H+ (R03877, EC 6.6.1.1). Catalysed by magnesium chelatase subunit I: Ngar_c21850.
  Fe2+ => Fe3+. Oxygen + 4 Fe2+ + 4 H+ <=> 4 Fe3+ + 2 H2O (R00078, EC 1.16.3.1). Catalysed by bacterioferritin: Ngar_c34460.
  Heme => Heme O. Heme + H2O + trans,trans-Farnesyl diphosphate <=> Heme O + Diphosphate (R07411, EC 2.5.1.141). Catalysed by heme o synthase: ctaB1 (Ngar_c01150), ctaB2 (Ngar_c18810).
  Cob(I)alamin => Cobamide coenzyme. ATP + Cob(I)alamin <=> Triphosphate + Cobamide coenzyme (R01492, EC 2.5.1.17). Catalysed by cob(I)alamin adenosyltransferase: Ngar_c02530; cob(I)alamin adenosyltransferase: cobO.
  L-Threonine O-3-phosphate => D-1-Aminopropan-2-ol O-phosphate. L-Threonine O-3-phosphate <=> D-1-Aminopropan-2-ol O-phosphate + CO2 (R06530, EC 4.1.1.81). Catalysed by threonine-phosphate decarboxylase: Ngar_c01050.
  Cobinamide => Adenosyl cobinamide. ATP + Cobinamide <=> Triphosphate + Adenosyl cobinamide (R07268, EC 2.5.1.17). Catalysed by cob(I)alamin adenosyltransferase: Ngar_c02530; cob(I)alamin adenosyltransferase: cobO.
